Sesquiterpenoid and triterpenoid biosynthesis - Alienimonas californiensis
KEGG pathway acaf00909
Organism: Alienimonas californiensis (Prokaryotes > Bacteria > Planctomycetota > Alienimonas)
Projected from a reference pathway through KEGG orthologs, so not all of it need apply to this organism.
Class: Metabolism > Metabolism of terpenoids and polyketides

[Reactions]
Squalene <=> Diploptene (R07322, EC 5.4.99.17). Catalysed by squalene-hopene/tetraprenyl-beta-curcumene cyclase: shc_1 (CA12_21620), shc_2 (CA12_23420).
Squalene => Diplopterol. Squalene + H2O <=> Diplopterol (R07323, EC 4.2.1.129). Catalysed by squalene-hopene/tetraprenyl-beta-curcumene cyclase: shc_1, shc_2.
